Methylamine degradation in Desulfolutivibrio sulfodismutans

Class: One-carbon metabolism. Proteins placed by automatic annotation (unreviewed entries).

Other members. Genes: G3N56_01100 (A0A7K3NGM6), G3N56_06915 (A0A7K3NKX3)
